# RNA degradation - Shewanella avicenniae
KEGG pathway savi03018
Organism: Shewanella avicenniae (Prokaryotes > Bacteria > other Gammaproteobacteria > Shewanella)
Genes are placed on KEGG's reference pathway by orthology. The organism may not use every step.
Only part of this genome's gene assignments is listed here.
Class: Genetic Information Processing > Folding, sorting and degradation

Genes:
- ppk1 (JYB87_10605): polyphosphate kinase [K00937; EC 2.7.4.1]
- pnp (JYB87_04545): polyribonucleotide nucleotidyltransferase [K00962; EC 2.7.7.8]
- eno (JYB87_05895): phosphopyruvate hydratase [K01689; EC 4.2.1.11]
- rho (JYB87_16855): transcription termination factor Rho [K03628]
- recQ (JYB87_01590): ATP-dependent DNA helicase RecQ [K03654; EC 5.6.2.4]
- hfq (JYB87_03525): host factor-I protein [K03666]
- rhlB (JYB87_16865): ATP-dependent RNA helicase RhlB [K03732; EC 5.6.2.7]
- dnaK (JYB87_04865): molecular chaperone DnaK [K04043]
- groL (JYB87_14565): chaperonin GroEL [K04077; EC 5.6.1.7]
- rne (JYB87_07535): ribonuclease E [K08300; EC 3.1.26.12]
- rppH (JYB87_05520): putative (di)nucleoside polyphosphate hydrolase [K08311; EC 3.6.1.-]
- rnr (JYB87_02225): ribonuclease R [K12573; EC 3.1.13.1]
